Pectin degradation in Pedobacter petrophilus

Class: Glycan metabolism. Proteins placed by automatic annotation (unreviewed entries).

Sub-pathway: 2-dehydro-3-deoxy-D-gluconate from pectin
Step 1 of 5: pectinesterase (EC 3.1.1.11). Genes: GJU39_04320 (A0A7K0FX42), GJU39_15785 (A0A7K0G131)
  [(1->4)-alpha-D-galacturonosyl methyl ester](n) + n H2O = [(1->4)-alpha-D-galacturonosyl](n) + n methanol + n H(+) [RHEA:22380]
Step 4 of 5: 5-dehydro-4-deoxy-D-glucuronate isomerase (EC 5.3.1.17). Genes: kduI (GJU39_20005, A0A7K0G424)
  5-dehydro-4-deoxy-D-glucuronate = 3-deoxy-D-glycero-2,5-hexodiulosonate [RHEA:23896]
